miR-431 (seed GUCUUGC)
Rattus norvegicus, TargetScanHuman 8.0

Members: rno-miR-431 UGUCUUGCAGGCCGUCAUGCA

Method: default predictions from seed matches in 3' UTRs; a lower score predicts stronger repression; sites lie in this species' sequence aligned to the human 3' UTR, and genes are matched by the human symbol

Cumulative weighted context++ score -0.4 or lower (10):
Lhx8 Rer1 Ube2d1 Ankh Pcnp Wdr55 Opn3 Alg8 Pitpna Ylpm1

Score from -0.4 to -0.2 (39):
Atp2b1 Btbd1 C1orf94 Cd34 Chodl Chst2 Cltc Dcun1d1 Dst Egr3 Haus5 Kiaa1549 Kif2a Kpna5 Lamc2 Ldb3 Meis1 Miga1 Nr3c2 Nrg2 Nsg2 Rbpms Rps11 Rps15a Scgb2a1
Selenot Slc35b3 Slc5a3 Socs6 SPATA8 Stt3b Stx5 Syngr3 Syt14 Tcerg1 Tcf7l1 Tmem200b Trim39 ZNF280C

Score weaker than -0.2, or not scored (72):
- Irf2bp2 (interferon regulatory factor 2 binding protein 2)
- Prmt7 (protein arginine methyltransferase 7)
- Il22ra1 (interleukin 22 receptor subunit alpha 1)
- Nup35 (nucleoporin 35)
- Pcgf3 (polycomb group ring finger 3)
- Hipk3 (homeodomain interacting protein kinase 3)
- Ptprf (protein tyrosine phosphatase, receptor type, F)
- RP11-343C2.12
- Mycbp2 (MYC binding protein 2)
- Ccdc88a (coiled-coil and HOOK domain protein 88A)
- Epb41l1 (erythrocyte membrane protein band 4.1-like 1)
- Ankrd52 (ankyrin repeat domain 52)
- Atp6v0e1 (ATPase H+ transporting V0 subunit e1)
- C20orf112
- Prkd1 (protein kinase D1)
- Hycc1 (hyccin PI4KA lipid kinase complex subunit 1)
- Aifm1 (apoptosis inducing factor, mitochondria associated 1)
- Nucleolin (nucleolin multifunctional protein)
- Marchf6 (membrane associated ring-CH-type finger 6)
- Daam1 (dishevelled associated activator of morphogenesis 1)
- RP11-766F14.2
- Mefv (MEFV innate immunity regulator, pyrin)
- Sorl1 (sortilin related receptor 1)
- Thrb (thyroid hormone receptor beta)
- Celf2 (CUGBP, Elav-like family member 2)
- Ubiad1 (UbiA prenyltransferase domain containing 1)
- Cntd1 (cyclin N-terminal domain containing 1)
- Btf3l4 (basic transcription factor 3-like 4)
- Fbxo32 (F-box protein 32)
- Taok1 (TAO kinase 1)
- Lamp5 (lysosome associated membrane protein 5)
- Tbpl1 (TATA-box binding protein like 1)
- Ccdc71l (coiled-coil domain containing 71-like)
- Brpf3 (bromodomain and PHD finger containing, 3)
- Zfp644 (zinc finger protein 644)
- Xiap (X-linked inhibitor of apoptosis)
- Kdm7a (lysine demethylase 7A)
- Pigv (phosphatidylinositol glycan anchor biosynthesis, class V)
- Hcn1 (hyperpolarization-activated cyclic nucleotide-gated potassium channel 1)
- SOGA3
- Eya4 (EYA transcriptional coactivator and phosphatase 4)
- N4bp1 (Nedd4 binding protein 1)
- Amigo1 (adhesion molecule with Ig like domain 1)
- Sin3a (SIN3 transcription regulator family member A)
- Col12a1 (collagen type XII alpha 1 chain)
- Cog8 (component of oligomeric golgi complex 8)
- Msi2 (musashi RNA-binding protein 2)
- Neto1 (neuropilin and tolloid like 1)
- Rab5b (RAB5B, member RAS oncogene family)
- Rbm18 (RNA binding motif protein 18)
- Smurf1 (SMAD specific E3 ubiquitin protein ligase 1)
- Smad4 (SMAD family member 4)
- Smarca5 (SNF2 related chromatin remodeling ATPase 5)
- Smurf2 (SMAD specific E3 ubiquitin protein ligase 2)
- Gadd45g (growth arrest and DNA-damage-inducible, gamma)
- Glis2 (GLIS family zinc finger 2)
- Mdga2 (MAM domain containing glycosylphosphatidylinositol anchor 2)
- Plxdc2 (plexin domain containing 2)
- Zeb1 (zinc finger E-box binding homeobox 1)
- Sorcs1 (sortilin-related VPS10 domain containing receptor 1)
- Ccdc120 (coiled-coil domain containing 120)
- St3gal6 (ST3 beta-galactoside alpha-2,3-sialyltransferase 6)
- Tbc1d10c (TBC1 domain family, member 10C)
- Lpp (LIM domain containing preferred translocation partner in lipoma)
- Rock1 (Rho-associated coiled-coil containing protein kinase 1)
- Dab2ip (DAB2 interacting protein)
- Ccser2 (coiled-coil serine-rich protein 2)
- Taf1d (TATA-box binding protein associated factor, RNA polymerase I subunit D)
- Kdm5a (lysine demethylase 5A)
- Ptchd1 (patched domain containing 1)
- Arhgef40 (Rho guanine nucleotide exchange factor 40)
- Pdf (peptide deformylase (mitochondrial))
